Hydrogen sulfide biosynthesis in Panicum miliaceum

Class: Sulfur metabolism. Proteins placed by automatic annotation (unreviewed entries).

Sub-pathway: sulfite from sulfate
Step 2 of 3: adenylyl-sulfate kinase (EC 2.7.1.25). Genes: C2845_PM18G11530 (A0A3L6PHK3), C2845_PM04G30170 (A0A3L6QRU5), C2845_PM02G34180 (A0A3L6S8W8), C2845_PM03G10870 (A0A3L6T561), C2845_PM01G06590 (A0A3L6TM50)
  adenosine 5'-phosphosulfate + ATP = 3'-phosphoadenylyl sulfate + ADP + H(+) [RHEA:24152]
